Phospholipid metabolism in Desulfacinum infernum DSM 9756

Class: Lipid metabolism. Proteins placed by automatic annotation (unreviewed entries).

Member: phosphate acyltransferase (EC 2.3.1.274). Genes: plsX (SAMN02745206_02443, A0A1M5DHS9)
  a fatty acyl-[ACP] + phosphate = an acyl phosphate + holo-[ACP] [RHEA:42292]
